# Inositol phosphate metabolism - Massilia violaceinigra
KEGG pathway mass00562
Organism: Massilia violaceinigra (Prokaryotes > Bacteria > Betaproteobacteria > Massilia)
Projected from a reference pathway through KEGG orthologs, so not all of it need apply to this organism.
Only part of this genome's gene assignments is listed here.
Class: Metabolism > Carbohydrate metabolism

[Reactions]
- 1D-myo-Inositol 3-phosphate => myo-Inositol. 1D-myo-Inositol 3-phosphate + H2O <=> myo-Inositol + Orthophosphate (R01187, EC 3.1.3.25). Catalysed by myo-inositol-1(or 4)-monophosphatase: CR152_29375.
- 1-Phosphatidyl-D-myo-inositol => Inositol 1-phosphate. 1-Phosphatidyl-D-myo-inositol + H2O <=> Inositol 1-phosphate + 1,2-Diacyl-sn-glycerol (R03332, EC 3.1.4.3). Catalysed by phospholipase C: CR152_05870, CR152_23700, CR152_26730.
- Inositol 1-phosphate => myo-Inositol. Inositol 1-phosphate + H2O <=> myo-Inositol + Orthophosphate (R01185, EC 3.1.3.25). Catalysed by myo-inositol-1(or 4)-monophosphatase: CR152_29375.
- 3-Oxopropanoate => Acetyl-CoA. 3-Oxopropanoate + CoA + NAD+ <=> Acetyl-CoA + CO2 + NADH + H+ (R00705, EC 1.2.1.18, 1.2.1.27). Catalysed by malonate-semialdehyde dehydrogenase (acetylating) / methylmalonate-semialdehyde dehydrogenase: mmsA (CR152_08440).
- 3-Oxopropanoate => Acetyl-CoA. 3-Oxopropanoate + CoA + NADP+ <=> Acetyl-CoA + CO2 + NADPH + H+ (R00706, EC 1.2.1.18). Catalysed by malonate-semialdehyde dehydrogenase (acetylating) / methylmalonate-semialdehyde dehydrogenase: mmsA.
- myo-Inositol 4-phosphate => myo-Inositol. myo-Inositol 4-phosphate + H2O <=> myo-Inositol + Orthophosphate (R01186, EC 3.1.3.25). Catalysed by myo-inositol-1(or 4)-monophosphatase: CR152_29375.
